Inorganic Ion Transport and Metabolism in Enterovibrio calviensis DSM 14347
Subsystem of EMBL GEMs Enterovibrio calviensis DSM 14347, a genome-scale metabolic model of Enterovibrio calviensis DSM 14347. It holds 55 reactions and 43 genes.
The model file names no subsystems; reactions are grouped by the subsystem or pathway that their identifiers have in BiGG, VMH, KEGG or MetaCyc, so a group may be only a fragment of its pathway.

reaction | equation | compartment | EC | gene rule | PMID
ASR: Arsenate reductase | Arsenate + 2 Reduced glutathione → Arsenite + Oxidized glutathione + H2O | cytosol | 1.20.4.1 | WP_028024689.1 | -
CAt6pp: Calcium / sodium antiporter (1:1) | Calcium [cytosol] + Sodium [periplasm] ⇌ Sodium [cytosol] + Calcium [periplasm] | several | - | WP_028023123.1 | -
CLt3_2pp: Chloride transport out via proton antiport (2:1) (periplasm) | H+ [cytosol] + 2 Chloride [periplasm] → 2 Chloride [cytosol] + H+ [periplasm] | several | - | WP_028022363.1 | -
CU1Opp: Cuprous Oxidase (Cu+1) | 4 Cu+ + 4 H+ + O2 → 4 Cu2+ + 2 H2O | periplasm | 1.16.3 | WP_028022756.1 | -
CU2abcpp: Copper (Cu+2) ABC transporter (periplasm) | ATP [cytosol] + Cu2+ [cytosol] + H2O [cytosol] → ADP [cytosol] + H+ [cytosol] + Phosphate [cytosol] + Cu2+ [periplasm] | several | 3.6.3.4 | WP_035025142.1 | -
CYANSTpp: Cyanide sulfurtransferase (periplasmic) | Hydrogen cyanide + Thiosulfate → H+ + Sulfite + Thiocyanate | periplasm | 2.8.1.1 | WP_028021911.1 | -
FDMO: FMNH2-dependent monooxygenase | Reduced FMN + Isethionic acid + O2 → FMN + Glycolaldehyde + H+ + H2O + Sulfite | cytosol | 1.14.14.5 | WP_028021946.1 | -
FDMO2: FMNH2-dependent monooxygenase (methanesulfonate) | Reduced FMN + Methanesulfonate + O2 → Formaldehyde + FMN + H+ + H2O + Sulfite | cytosol | 1.14.14.5 | WP_028021946.1 | -
FDMO3: FMNH2-dependent monooxygenase (ethanesulfonate) | Ethanesulfonate + Reduced FMN + O2 → Acetaldehyde + FMN + H+ + H2O + Sulfite | cytosol | - | WP_028021946.1 | -
FDMO4: FMNH2-dependent monooxygenase (butanesulfonate) | Butanesulfonate + Reduced FMN + O2 → Butanal + FMN + H+ + H2O + Sulfite | cytosol | 1.14.14.5 | WP_028021946.1 | -
FDMO6: FMNH2-dependent monooxygenase (sulfoacetate) | Reduced FMN + O2 + Sulfoacetate → FMN + Glyoxylate + H+ + H2O + Sulfite | cytosol | - | WP_028021946.1 | -
FEENTERabcpp: Fe-enterobactin transport via ABC system (periplasm) | ATP [cytosol] + H2O [cytosol] + Fe-enterobactin [periplasm] → ADP [cytosol] + Fe-enterobactin [cytosol] + H+ [cytosol] + Phosphate [cytosol] | several | 3.6.3.34 | - | -
FEENTERR3: Fe-enterobactin reduction (Fe(III)-unloading) | 2 Fe-enterobactin + Reduced riboflavin → 2 Enterochelin + 2 Fe2+ + 2 H+ + Riboflavin | cytosol | - | - | -
ENTERH: Enterobactin hydrolase | Enterochelin + H2O → 2-3-dihydroxybenzoylserine trimer | cytosol | - | WP_028022099.1 | -
DHBZS3H: 23DHBS polymer hydrolase | H2O + 2-3-dihydroxybenzoylserine trimer → 2,3-dihydroxybenzoylserine + 2-3-dihydroxybenzoylserine dimer | cytosol | - | - | -
DHBZS2H: 23DHBS polymer hydrolase | H2O + 2-3-dihydroxybenzoylserine dimer → 2 2,3-dihydroxybenzoylserine | cytosol | - | - | -
FE2t3pp: Iron (Fe+2) transport out via proton antiport (periplasm) | Fe2+ [cytosol] + H+ [periplasm] → H+ [cytosol] + Fe2+ [periplasm] | several | - | WP_028025859.1 | -
FE2abcpp: Iron (II) transport via ABC system (periplasm) | ATP [cytosol] + H2O [cytosol] + Fe2+ [periplasm] → ADP [cytosol] + Fe2+ [cytosol] + H+ [cytosol] + Phosphate [cytosol] | several | - | WP_028022660.1 or WP_028024993.1 | -
FEROpp: Ferroxidase | 4 Fe2+ + 4 H+ + O2 → 4 Fe3+ + 2 H2O | periplasm | 1.16.3.1 | WP_028022756.1 | -
FE3abcpp: Iron (III) transport via ABC system (periplasm to cytoplasm) | ATP [cytosol] + H2O [cytosol] + Fe3+ [periplasm] → ADP [cytosol] + Fe3+ [cytosol] + H+ [cytosol] + Phosphate [cytosol] | several | 3.6.3.30 | WP_028023056.1 and WP_028023057.1 and WP_028023058.1 | -
FEENTERtex: Enterochelin transport (secretion periplasm) | Enterochelin [periplasm] + H+ [periplasm] → H+ [cytosol] + Enterochelin [extracellular space] | several | - | WP_028023589.1 or WP_028025092.1 | -
FEROXEFER3: Ferrioxamine Fe III reduction and offloading | Reduced riboflavin + 2 Ferrioxamine-E-fe → 2 Fe2+ + 2 H+ + Riboflavin + 2 Ferrioxamine-E | cytosol | - | - | -
HG2abcpp: Mercury (Hg+2) ABC transporter (periplasm) | ATP [cytosol] + H2O [cytosol] + Hg2+ [cytosol] → ADP [cytosol] + H+ [cytosol] + Phosphate [cytosol] + Hg2+ [periplasm] | several | - | WP_035025142.1 | -
HG2t3pp: Mercury (Hg+2) transport out via proton antiport (periplasm) | Hg2+ [cytosol] + H+ [periplasm] → H+ [cytosol] + Hg2+ [periplasm] | several | - | WP_028025859.1 | -
MG2tpp: Magnesium (+2) transport in via diffusion | Magnesium [periplasm] → Magnesium [cytosol] | several | - | WP_028023206.1 | -
MG2uabcpp: Magnesium (Mg+2) ABC transporter (ubtake, periplasm) | ATP [cytosol] + H2O [cytosol] + Magnesium [periplasm] → ADP [cytosol] + H+ [cytosol] + Magnesium [cytosol] + Phosphate [cytosol] | several | 3.6.3.2 | WP_028025493.1 | -
MN2t3pp: Manganese (Mn+2) transport out via proton antiport (periplasm) | Mn2+ [cytosol] + H+ [periplasm] → H+ [cytosol] + Mn2+ [periplasm] | several | - | WP_028025859.1 | -
MOBDabcpp: Molybdate transport via ABC system (periplasm) | ATP [cytosol] + H2O [cytosol] + Molybdate [periplasm] → ADP [cytosol] + H+ [cytosol] + Molybdate [cytosol] + Phosphate [cytosol] | several | 3.6.3.29 | WP_028022500.1 and WP_028022501.1 and WP_028022502.1 | -
N2Otpp: Nitrious oxide transport (diffusion) | Nitrous oxide [periplasm] ⇌ Nitrous oxide [cytosol] | several | - | none (spontaneous) | -
NAt3_1p5pp: Sodium proton antiporter (H:NA is 1.5) (periplasm) | 2 Sodium [cytosol] + 3 H+ [periplasm] → 3 H+ [cytosol] + 2 Sodium [periplasm] | several | - | WP_028022858.1 | -
NAt3_2pp: Sodium proton antiporter (H:NA is 2) (periplasm) | Sodium [cytosol] + 2 H+ [periplasm] → 2 H+ [cytosol] + Sodium [periplasm] | several | - | WP_028023848.1 or WP_081796131.1 | -
NAt3pp: Sodium transport out via proton antiport (cytoplasm to periplasm) | Sodium [cytosol] + H+ [periplasm] → H+ [cytosol] + Sodium [periplasm] | several | - | WP_028022343.1 or WP_028023189.1 or WP_028025304.1 or WP_028025412.1 or WP_028025658.1 | -
NH4tpp: Ammonia reversible transport (periplasm) | Ammonium [periplasm] ⇌ Ammonium [cytosol] | several | - | none (spontaneous) | -
NO2t2rpp: Nitrite transport in via proton symport, reversible (periplasm) | H+ [periplasm] + Nitrite [periplasm] ⇌ H+ [cytosol] + Nitrite [cytosol] | several | - | - | -
NOtpp: NO transport (diffusion) | Nitric oxide [periplasm] ⇌ Nitric oxide [cytosol] | several | - | none (spontaneous) | -
O2tpp: O2 transport via diffusion (periplasm) | O2 [periplasm] ⇌ O2 [cytosol] | several | - | none (spontaneous) | -
PIuabcpp: Phosphate transport via ABC system (uptake, periplasm) | ATP [cytosol] + H2O [cytosol] + Phosphate [periplasm] → ADP [cytosol] + H+ [cytosol] + 2 Phosphate [cytosol] | several | 3.6.3.27 | WP_028024585.1 and WP_028024589.1 and WP_028024590.1 and WP_028024591.1 | -
SALCHS4FEabcpp: Salmochelin S4 Fe III transport via ABC system periplasm | ATP [cytosol] + H2O [cytosol] + Salmochelin-S4-Fe-III [periplasm] → ADP [cytosol] + H+ [cytosol] + Phosphate [cytosol] + Salmochelin-S4-Fe-III [cytosol] | several | - | - | -
SALCHS4FER3: Salmochelin S4 Fe III reduction Fe III unloading | Reduced riboflavin + 2 Salmochelin-S4-Fe-III → 2 Fe2+ + 2 H+ + Riboflavin + 2 Salmochelin-S4 | cytosol | - | - | -
SALCHS4tex: Salmochelin S4 transport secretion periplasm | H+ [periplasm] + Salmochelin-S4 [periplasm] → H+ [cytosol] + Salmochelin-S4 [extracellular space] | several | - | - | -
SULabcpp: Sulfate transport via ABC system (periplasm) | ATP [cytosol] + H2O [cytosol] + Sulfate [periplasm] → ADP [cytosol] + H+ [cytosol] + Phosphate [cytosol] + Sulfate [cytosol] | several | 3.6.3.25 | WP_028022500.1 and WP_028022501.1 and WP_028022502.1 | -
CD2abcpp: Cadmium (Cd+2) ABC transporter (periplasm) | ATP [cytosol] + Cadmium [cytosol] + H2O [cytosol] → ADP [cytosol] + H+ [cytosol] + Phosphate [cytosol] + Cadmium [periplasm] | several | 3.6.3.46 | WP_035025142.1 | -
CD2tpp: Cadmium (+2) transport in via permease (no H+) | Cadmium [periplasm] → Cadmium [cytosol] | several | - | - | -
CD2t3pp: Cadmium (Cd+2) transport out via proton antiport (periplasm) | Cadmium [cytosol] + H+ [periplasm] → H+ [cytosol] + Cadmium [periplasm] | several | - | WP_028025859.1 | -
COBALT2abcpp: Cobalt (Co+2) ABC transporter (periplasm) | ATP [cytosol] + Co2+ [cytosol] + H2O [cytosol] → ADP [cytosol] + H+ [cytosol] + Phosphate [cytosol] + Co2+ [periplasm] | several | - | WP_035025142.1 | -
COBALT2tpp: Cobalt transport in via permease (no H+) | Co2+ [periplasm] → Co2+ [cytosol] | several | - | WP_028023206.1 | -
COBALT2t3pp: Cobalt (Co+2) transport out via proton antiport (periplasm) | Co2+ [cytosol] + H+ [periplasm] → H+ [cytosol] + Co2+ [periplasm] | several | - | WP_028025859.1 | -
Kt2pp: Potassium transport in via proton symport (periplasm) | H+ [periplasm] + Potassium [periplasm] → H+ [cytosol] + Potassium [cytosol] | several | - | WP_028023247.1 or WP_028024408.1 or (WP_028022723.1 and WP_028024408.1) or (WP_028024408.1 and WP_028024458.1) or (WP_028022723.1 and WP_028024408.1 and WP_028024458.1) | -
Kt3pp: Potassium transport out via proton antiport (periplasm) | Potassium [cytosol] + H+ [periplasm] → H+ [cytosol] + Potassium [periplasm] | several | - | WP_028022000.1 or WP_028022343.1 or WP_028024963.1 or WP_028025304.1 or WP_028025412.1 or WP_028025658.1 or WP_028025929.1 | -
NI2abcpp: Nickle (Ni+2) ABC transporter (periplasm) | ATP [cytosol] + H2O [cytosol] + Nickel [cytosol] → ADP [cytosol] + H+ [cytosol] + Phosphate [cytosol] + Nickel [periplasm] | several | 3.6.3.24 | WP_035025142.1 | -
NI2tpp: Nickel (+2) transport in via permease (no H+) | Nickel [periplasm] → Nickel [cytosol] | several | - | WP_028023206.1 | -
NI2t3pp: Nickle (Ni+2) transport out via proton antiport (periplasm) | Nickel [cytosol] + H+ [periplasm] → H+ [cytosol] + Nickel [periplasm] | several | - | WP_028025859.1 | -
ZN2abcpp: Zinc (Zn+2) ABC transporter, efflux (periplasm) | ATP [cytosol] + H2O [cytosol] + Zinc [cytosol] → ADP [cytosol] + H+ [cytosol] + Phosphate [cytosol] + Zinc [periplasm] | several | 3.6.3.5 | WP_035025142.1 | -
ZNabcpp: Zinc (Zn+2) transport via ABC system (periplasm) | ATP [cytosol] + H2O [cytosol] + Zinc [periplasm] → ADP [cytosol] + H+ [cytosol] + Phosphate [cytosol] + Zinc [cytosol] | several | 3.6.3.5 | WP_028024988.1 and WP_028024989.1 and WP_028024990.1 | -
ZN2t3pp: Zinc (Zn+2) transport out via proton antiport (periplasm) | Zinc [cytosol] + H+ [periplasm] → H+ [cytosol] + Zinc [periplasm] | several | - | WP_028025859.1 | -

Genes: WP_028024689.1, WP_028023123.1, WP_035025142.1, WP_028025859.1, WP_028022363.1, WP_028023206.1, WP_028022756.1, WP_028021911.1, WP_028022099.1, WP_028021946.1, WP_028022660.1, WP_028024993.1, WP_028023056.1, WP_028023057.1, WP_028023058.1, WP_028023589.1, WP_028025092.1, WP_028023247.1, WP_028024408.1, WP_028022723.1, WP_028024458.1, WP_028022000.1, WP_028022343.1, WP_028024963.1, WP_028025304.1, WP_028025412.1, WP_028025658.1, WP_028025929.1, WP_028025493.1, WP_028022500.1, WP_028022501.1, WP_028022502.1, WP_028022858.1, WP_028023848.1, WP_081796131.1, WP_028023189.1, WP_028024585.1, WP_028024589.1, WP_028024590.1, WP_028024591.1, WP_028024988.1, WP_028024989.1, WP_028024990.1